Organism: Pantoea conspicua. Proteins placed by automatic annotation (unreviewed entries).

Member: 7-carboxy-7-deazaguanine synthase (EC 4.3.99.3). Genes: queE (HA41_10885, A0A1X1BVY5)
  6-carboxy-5,6,7,8-tetrahydropterin + H(+) = 7-carboxy-7-carbaguanine + NH4(+) [RHEA:27974]
Member: 7-cyano-7-deazaguanine synthase (EC 6.3.4.20). Genes: queC (HA41_07030, A0A1X1BYK1)
  7-carboxy-7-carbaguanine + NH4(+) + 2 ATP = 7-cyano-7-carbaguanine + 2 AMP + 2 diphosphate + 2 H(+) [RHEA:27982]

Pathway: 7-cyano-7-deazaguanine biosynthesis (purine metabolism) in Pantoea conspicua.
